# Glycolysis / Gluconeogenesis - Sedimenticola thiotaurini
KEGG pathway seds00010
Organism: Sedimenticola thiotaurini (Prokaryotes > Bacteria > other Gammaproteobacteria > Sedimenticola)
Genes are placed on KEGG's reference pathway by orthology. The organism may not use every step.
Class: Metabolism > Carbohydrate metabolism

Glycolysis, core module involving three-carbon compounds (module M00002, complete in this genome)
1. Glycerone phosphate <=> D-Glyceraldehyde 3-phosphate. D-Glyceraldehyde 3-phosphate <=> Glycerone phosphate (R01015, EC 5.3.1.1). Catalysed by triosephosphate isomerase (TIM): AAY24_08290.
2. D-Glyceraldehyde 3-phosphate <=> 3-Phospho-D-glyceroyl phosphate. D-Glyceraldehyde 3-phosphate + Orthophosphate + NAD+ <=> 3-Phospho-D-glyceroyl phosphate + NADH + H+ (R01061, EC 1.2.1.12). Catalysed by glyceraldehyde 3-phosphate dehydrogenase (phosphorylating): AAY24_09600, AAY24_10885.
3. 3-Phospho-D-glyceroyl phosphate <=> 3-Phospho-D-glycerate. ATP + 3-Phospho-D-glycerate <=> ADP + 3-Phospho-D-glyceroyl phosphate (R01512, EC 2.7.2.3). Catalysed by phosphoglycerate kinase: AAY24_09595.
4. 3-Phospho-D-glycerate <=> 2-Phospho-D-glycerate. 2-Phospho-D-glycerate <=> 3-Phospho-D-glycerate (R01518, EC 5.4.2.12). Catalysed by 2,3-bisphosphoglycerate-independent phosphoglycerate mutase: AAY24_12785.
5. 2-Phospho-D-glycerate <=> Phosphoenolpyruvate. 2-Phospho-D-glycerate <=> Phosphoenolpyruvate + H2O (R00658, EC 4.2.1.11). Catalysed by enolase 1/2/3: eno (AAY24_07490).
6. Phosphoenolpyruvate => Pyruvate. ATP + Pyruvate <=> ADP + Phosphoenolpyruvate (R00200, EC 2.7.1.40). Catalysed by pyruvate kinase: AAY24_09590.

Pyruvate oxidation, pyruvate => acetyl-CoA (module M00307, complete in this genome)
1. Pyruvate + Thiamin diphosphate => 2-(alpha-Hydroxyethyl)thiamine diphosphate. Pyruvate + Thiamin diphosphate <=> 2-(alpha-Hydroxyethyl)thiamine diphosphate + CO2 (R00014, EC 1.2.4.1). Catalysed by pyruvate dehydrogenase E1 component: aceE (AAY24_01110), aceE (AAY24_15810).
2. 2-(alpha-Hydroxyethyl)thiamine diphosphate + Enzyme N6-(lipoyl)lysine <=> [Dihydrolipoyllysine-residue acetyltransferase] S-acetyldihydrolipoyllysine + Thiamin diphosphate (R03270, EC 1.2.4.1). Catalysed by pyruvate dehydrogenase E1 component: aceE.
3. [Dihydrolipoyllysine-residue acetyltransferase] S-acetyldihydrolipoyllysine <=> Acetyl-CoA + Enzyme N6-(dihydrolipoyl)lysine. Acetyl-CoA + Enzyme N6-(dihydrolipoyl)lysine <=> CoA + [Dihydrolipoyllysine-residue acetyltransferase] S-acetyldihydrolipoyllysine (R02569, EC 2.3.1.12). Catalysed by pyruvate dehydrogenase E2 component (dihydrolipoyllysine-residue acetyltransferase): AAY24_01105, AAY24_15815.
* Alternative to steps 1-3: Pyruvate => Acetyl-CoA. Pyruvate + CoA + NAD+ <=> Acetyl-CoA + CO2 + NADH + H+ (R00209, EC 1.2.1.104). Catalysed by pyruvate dehydrogenase E1 component: aceE; dihydrolipoyl dehydrogenase: AAY24_01100, AAY24_07655, AAY24_15820; pyruvate dehydrogenase E2 component (dihydrolipoyllysine-residue acetyltransferase): AAY24_01105, AAY24_15815. Alternatively: 2 Reduced ferredoxin + Acetyl-CoA + CO2 + 2 H+ <=> 2 Oxidized ferredoxin + Pyruvate + CoA (R01196, EC 1.2.7.1, 1.2.7.11). Catalysed by 2-oxoglutarate/2-oxoacid ferredoxin oxidoreductase subunit alpha: AAY24_10100; 2-oxoglutarate/2-oxoacid ferredoxin oxidoreductase subunit beta: AAY24_10105; pyruvate-ferredoxin/flavodoxin oxidoreductase: AAY24_02925, AAY24_15350. Alternatively: Pyruvate + CoA + Oxidized flavodoxin <=> Acetyl-CoA + CO2 + Reduced flavodoxin (R10866, EC 1.2.8.1). Catalysed by pyruvate-ferredoxin/flavodoxin oxidoreductase: AAY24_02925, AAY24_15350.
4. Enzyme N6-(dihydrolipoyl)lysine <=> Enzyme N6-(lipoyl)lysine. Enzyme N6-(dihydrolipoyl)lysine + NAD+ <=> Enzyme N6-(lipoyl)lysine + NADH + H+ (R07618, EC 1.8.1.4). Catalysed by dihydrolipoyl dehydrogenase: AAY24_01100, AAY24_07655, AAY24_15820.

Glycolysis (Embden-Meyerhof pathway), glucose => pyruvate (module M00001, partly present)
1. alpha-D-Glucose => alpha-D-Glucose 6-phosphate. Reaction R01786 or R02189 or R09085. No gene is listed for this step.
2. alpha-D-Glucose 6-phosphate <=> D-Fructose 6-phosphate. Reaction R13199. No gene is listed for this step.
3. D-Fructose 6-phosphate => D-Fructose 1,6-bisphosphate. ATP + D-Fructose 6-phosphate <=> ADP + D-Fructose 1,6-bisphosphate (R00756, EC 2.7.1.11). Catalysed by ATP-dependent phosphofructokinase / diphosphate-dependent phosphofructokinase: AAY24_11900, AAY24_12760.
4. D-Fructose 1,6-bisphosphate <=> Glycerone phosphate + D-Glyceraldehyde 3-phosphate (R01068, EC 4.1.2.13). Catalysed by fructose-bisphosphate aldolase, class I: AAY24_04715; fructose-bisphosphate aldolase, class II: AAY24_09585.
5. Glycerone phosphate <=> D-Glyceraldehyde 3-phosphate. Reaction R01015 (AAY24_08290), as in step 1 of module M00002.
6. D-Glyceraldehyde 3-phosphate <=> 3-Phospho-D-glyceroyl phosphate. Reaction R01061 (AAY24_09600, AAY24_10885), as in step 2 of module M00002.
7. 3-Phospho-D-glyceroyl phosphate <=> 3-Phospho-D-glycerate. Reaction R01512 (AAY24_09595), as in step 3 of module M00002.
8. 3-Phospho-D-glycerate <=> 2-Phospho-D-glycerate. Reaction R01518 (AAY24_12785), as in step 4 of module M00002.
9. 2-Phospho-D-glycerate <=> Phosphoenolpyruvate. Reaction R00658 (eno), as in step 5 of module M00002.
10. Phosphoenolpyruvate => Pyruvate. Reaction R00200 (AAY24_09590), as in step 6 of module M00002.

Further reactions
* D-Fructose 6-phosphate <=> D-Fructose 1,6-bisphosphate. Diphosphate + D-Fructose 6-phosphate <=> Orthophosphate + D-Fructose 1,6-bisphosphate (R00764, EC 2.7.1.90). Catalysed by ATP-dependent phosphofructokinase / diphosphate-dependent phosphofructokinase: AAY24_11900, AAY24_12760.
* Pyruvate <=> Phosphoenolpyruvate. ATP + Pyruvate + H2O <=> AMP + Phosphoenolpyruvate + Orthophosphate (R00199, EC 2.7.9.2). Catalysed by pyruvate, water dikinase: AAY24_07650.
* Acetyl-CoA => Acetate. ATP + Acetate + CoA <=> ADP + Acetyl-CoA + Orthophosphate (R00229, EC 6.2.1.13). Catalysed by acetate---CoA ligase (ADP-forming): AAY24_06270.
* Acetate => Acetyl-CoA. ATP + Acetate + CoA <=> AMP + Diphosphate + Acetyl-CoA (R00235, EC 6.2.1.1). Catalysed by acetyl-CoA synthetase: AAY24_00300, AAY24_16920, AAY24_17725.
* Acetaldehyde <=> Acetate. Acetaldehyde + NADP+ + H2O <=> Acetate + NADPH + H+ (R00711, EC 1.2.1.-). Catalysed by aldehyde dehydrogenase: AAY24_05085.
* Ethanol <=> Acetaldehyde. Ethanol + NAD+ <=> Acetaldehyde + NADH + H+ (R00754, EC 1.1.1.1, 1.1.1.71). Catalysed by alcohol dehydrogenase: AAY24_03085.
* D-Glucose 1-phosphate <=> alpha-D-Glucose 6-phosphate (R00959, EC 5.4.2.2). Catalysed by phosphomannomutase / phosphoglucomutase: AAY24_11785.

Modules complete in this genome
* Glycolysis, core module involving three-carbon compounds (M00002)
* Pyruvate oxidation, pyruvate => acetyl-CoA (M00307)
